Pathway: Citrate cycle (TCA cycle) - Corticium candelabrum
KEGG pathway cclm00020
Organism: Corticium candelabrum (Eukaryotes > Animals > other Metazoa > Poriferans)
Projected from a reference pathway through KEGG orthologs, so not all of it need apply to this organism.
Only part of this genome's gene assignments is listed here.
Class: Metabolism > Carbohydrate metabolism

[Citrate cycle, second carbon oxidation, 2-oxoglutarate => oxaloacetate (module M00011, complete in this genome)]
1. 2-Oxoglutarate + Enzyme N6-(lipoyl)lysine => [Dihydrolipoyllysine-residue succinyltransferase] S-succinyldihydrolipoyllysine. 2-Oxoglutarate + Thiamin diphosphate <=> 3-Carboxy-1-hydroxypropyl-ThPP + CO2 (R00621, EC 1.2.4.2). Catalysed by 2-oxoglutarate dehydrogenase E1 component: 134184837. Then: 3-Carboxy-1-hydroxypropyl-ThPP + Enzyme N6-(lipoyl)lysine <=> [Dihydrolipoyllysine-residue succinyltransferase] S-succinyldihydrolipoyllysine + Thiamin diphosphate (R03316, EC 1.2.4.2). Catalysed by 2-oxoglutarate dehydrogenase E1 component: 134184837. Alternatively: 2-Oxoglutarate + Enzyme N6-(lipoyl)lysine <=> [Dihydrolipoyllysine-residue succinyltransferase] S-succinyldihydrolipoyllysine + CO2 (R01700, EC 1.2.4.2). Catalysed by 2-oxoglutarate dehydrogenase E1 component: 134184837.
2. [Dihydrolipoyllysine-residue succinyltransferase] S-succinyldihydrolipoyllysine <=> Succinyl-CoA + Enzyme N6-(dihydrolipoyl)lysine. Succinyl-CoA + Enzyme N6-(dihydrolipoyl)lysine <=> CoA + [Dihydrolipoyllysine-residue succinyltransferase] S-succinyldihydrolipoyllysine (R02570, EC 2.3.1.61). Catalysed by 2-oxoglutarate dehydrogenase E2 component (dihydrolipoamide succinyltransferase): 134179367.
3. Enzyme N6-(dihydrolipoyl)lysine <=> Enzyme N6-(lipoyl)lysine. Enzyme N6-(dihydrolipoyl)lysine + NAD+ <=> Enzyme N6-(lipoyl)lysine + NADH + H+ (R07618, EC 1.8.1.4). Catalysed by dihydrolipoyl dehydrogenase: 134195389.
4. Succinyl-CoA <=> Succinate. GTP + Succinate + CoA <=> GDP + Orthophosphate + Succinyl-CoA (R00432, EC 6.2.1.4). Catalysed by succinyl-CoA synthetase alpha subunit: 134180130; succinyl-CoA synthetase beta subunit: 134197762. Alternatively: ITP + Succinate + CoA <=> IDP + Orthophosphate + Succinyl-CoA (R00727, EC 6.2.1.4). Catalysed by succinyl-CoA synthetase alpha subunit: 134180130; succinyl-CoA synthetase beta subunit: 134197762.
5. Succinate <=> Fumarate. Quinone + Succinate <=> Hydroquinone + Fumarate (R02164, EC 1.3.5.1). Catalysed by succinate dehydrogenase (ubiquinone) iron-sulfur subunit: 134182197; succinate dehydrogenase (ubiquinone) cytochrome b560 subunit: 134177238; succinate dehydrogenase (ubiquinone) membrane anchor subunit: 134177237.
6. Fumarate <=> (S)-Malate. (S)-Malate <=> Fumarate + H2O (R01082, EC 4.2.1.2). Catalysed by fumarate hydratase, class II: 134189805.
7. (S)-Malate <=> Oxaloacetate. (S)-Malate + NAD+ <=> Oxaloacetate + NADH + H+ (R00342, EC 1.1.1.37). Catalysed by malate dehydrogenase: 134180569; malate dehydrogenase: 134186404.

[Pyruvate oxidation, pyruvate => acetyl-CoA (module M00307, complete in this genome)]
1. Pyruvate + Thiamin diphosphate => 2-(alpha-Hydroxyethyl)thiamine diphosphate. Pyruvate + Thiamin diphosphate <=> 2-(alpha-Hydroxyethyl)thiamine diphosphate + CO2 (R00014, EC 1.2.4.1). Catalysed by pyruvate dehydrogenase E1 component subunit alpha: 134186290; pyruvate dehydrogenase E1 component subunit beta: 134197083.
2. 2-(alpha-Hydroxyethyl)thiamine diphosphate + Enzyme N6-(lipoyl)lysine <=> [Dihydrolipoyllysine-residue acetyltransferase] S-acetyldihydrolipoyllysine + Thiamin diphosphate (R03270, EC 1.2.4.1). Catalysed by pyruvate dehydrogenase E1 component subunit alpha: 134186290; pyruvate dehydrogenase E1 component subunit beta: 134197083.
3. [Dihydrolipoyllysine-residue acetyltransferase] S-acetyldihydrolipoyllysine <=> Acetyl-CoA + Enzyme N6-(dihydrolipoyl)lysine. Acetyl-CoA + Enzyme N6-(dihydrolipoyl)lysine <=> CoA + [Dihydrolipoyllysine-residue acetyltransferase] S-acetyldihydrolipoyllysine (R02569, EC 2.3.1.12). Catalysed by pyruvate dehydrogenase E2 component (dihydrolipoyllysine-residue acetyltransferase): 134195295.
* Alternative to steps 1-3: Pyruvate => Acetyl-CoA. Pyruvate + CoA + NAD+ <=> Acetyl-CoA + CO2 + NADH + H+ (R00209, EC 1.2.1.104). Catalysed by pyruvate dehydrogenase E1 component subunit alpha: 134186290; pyruvate dehydrogenase E1 component subunit beta: 134197083; dihydrolipoyl dehydrogenase: 134195389; pyruvate dehydrogenase E2 component (dihydrolipoyllysine-residue acetyltransferase): 134195295.
4. Enzyme N6-(dihydrolipoyl)lysine <=> Enzyme N6-(lipoyl)lysine. Reaction R07618 (134195389), as in step 3 of module M00011.

[Further reactions]
* Acetyl-CoA + Oxaloacetate <=> Citrate. Citrate + CoA <=> Acetyl-CoA + H2O + Oxaloacetate (R00351, EC 2.3.3.1). Catalysed by citrate synthase: 134192760.
* Acetyl-CoA + Oxaloacetate <=> Citrate. ATP + Citrate + CoA <=> ADP + Orthophosphate + Acetyl-CoA + Oxaloacetate (R00352, EC 2.3.3.8). Catalysed by ATP citrate (pro-S)-lyase: 134192747.
* Oxaloacetate => Phosphoenolpyruvate. GTP + Oxaloacetate <=> GDP + Phosphoenolpyruvate + CO2 (R00431, EC 4.1.1.32). Catalysed by phosphoenolpyruvate carboxykinase (GTP): 134178791.
* Oxaloacetate => Phosphoenolpyruvate. ITP + Oxaloacetate <=> IDP + Phosphoenolpyruvate + CO2 (R00726, EC 4.1.1.32). Catalysed by phosphoenolpyruvate carboxykinase (GTP): 134178791.
* Pyruvate => Oxaloacetate. ATP + Pyruvate + HCO3- <=> ADP + Orthophosphate + Oxaloacetate (R00344, EC 6.4.1.1). Catalysed by pyruvate carboxylase: 134192658.

[Modules complete in this genome]
* Citrate cycle, first carbon oxidation, oxaloacetate => 2-oxoglutarate (M00010)
* Citrate cycle, second carbon oxidation, 2-oxoglutarate => oxaloacetate (M00011)
* Gluconeogenesis, oxaloacetate => fructose-6P (M00003)
* Pyruvate oxidation, pyruvate => acetyl-CoA (M00307)
